# Protein degradation > ER-associated protein degradation (ERAD) machinery

Organism: Arabidopsis thaliana
Source: MapMan bin assignment (Mercator4 X4, Ensembl Plants 39)

Protein degradation > ER-associated protein degradation (ERAD) machinery > HRD1 ubiquitin ligase component (1):
- Hrd1B (RING/U-box superfamily protein)

Protein degradation > ER-associated protein degradation (ERAD) machinery > Doa10 ubiquitin ligase component (1):
AT4G32670

Protein degradation > ER-associated protein degradation (ERAD) machinery > HRD3 component (1):
- AT1G73570 (HCP-like superfamily protein)

Protein degradation > ER-associated protein degradation (ERAD) machinery > OS9 component (1):
- OS9 (ER lectin-like protein)

Protein degradation > ER-associated protein degradation (ERAD) machinery > Ubc6 ubiquitin-conjugating component (1):
- UBC32 (ubiquitin-conjugating enzyme 32)

Protein degradation > ER-associated protein degradation (ERAD) machinery > PUX1 ubiquitin-regulatory component (1):
PUX1

Protein degradation > ER-associated protein degradation (ERAD) machinery > UFD1 component (3):
AT2G29070, AT4G38930, UFD1

Protein degradation > ER-associated protein degradation (ERAD) machinery > DFM1 component (2):
- DER1 (DERLIN-1)
- DER2.1 (DERLIN-2.1)

Protein degradation > ER-associated protein degradation (ERAD) machinery > EBS7 plant-specific component (1):
- AT4G29960 (uncharacterized protein)

Identifier: 19.1
Parent bin: Protein degradation
Child terms with annotated genes: Protein degradation > ER-associated protein degradation (ERAD) machinery > HRD1 ubiquitin ligase component (1); Protein degradation > ER-associated protein degradation (ERAD) machinery > Doa10 ubiquitin ligase component (1); Protein degradation > ER-associated protein degradation (ERAD) machinery > HRD3 component (1); Protein degradation > ER-associated protein degradation (ERAD) machinery > OS9 component (1); Protein degradation > ER-associated protein degradation (ERAD) machinery > Ubc6 ubiquitin-conjugating component (1); Protein degradation > ER-associated protein degradation (ERAD) machinery > PUX1 ubiquitin-regulatory component (1); Protein degradation > ER-associated protein degradation (ERAD) machinery > UFD1 component (3); Protein degradation > ER-associated protein degradation (ERAD) machinery > DFM1 component (2); Protein degradation > ER-associated protein degradation (ERAD) machinery > EBS7 plant-specific component (1)
